Organism: Capsicum annuum
Source: MapMan bin assignment (PLAZA 5.0)

Genes assigned to this bin (1):
- CAN.G236.6

MapMan bin: Cell cycle organisation > organelle division > plastid division > FtsZ ring placement > assembly factor (MinD)
Identifier: 13.6.1.2.1
Parent bin: Cell cycle organisation > organelle division > plastid division > FtsZ ring placement
